Organism: Aliidiomarina taiwanensis. Proteins placed by automatic annotation (unreviewed entries).

Member: molybdopterin synthase (EC 2.8.1.12). Genes: CWE15_04775 (A0A432X799)
  2 [molybdopterin-synthase sulfur-carrier protein]-C-terminal-Gly-aminoethanethioate + cyclic pyranopterin phosphate + H2O = molybdopterin + 2 [molybdopterin-synthase sulfur-carrier protein]-C-terminal Gly-Gly + 2 H(+) [RHEA:26333]
Member: molybdopterin adenylyltransferase (EC 2.7.7.75). Genes: CWE15_04870 (A0A432X7F2)
  molybdopterin + ATP + H(+) = adenylyl-molybdopterin + diphosphate [RHEA:31331]
Member: molybdopterin molybdotransferase (EC 2.10.1.1). Genes: CWE15_04795 (A0A432X7D1)
  adenylyl-molybdopterin + molybdate = Mo-molybdopterin + AMP + H(+) [RHEA:35047]
Member: GTP 3',8-cyclase (EC 4.1.99.22). Genes: moaA (CWE15_04755, A0A432X796)
  GTP + AH2 + S-adenosyl-L-methionine = (8S)-3',8-cyclo-7,8-dihydroguanosine 5'-triphosphate + 5'-deoxyadenosine + L-methionine + A + H(+) [RHEA:49576]
Member: cyclic pyranopterin monophosphate synthase (EC 4.6.1.17). Genes: moaC (CWE15_04765, A0A432X7D2)
  (8S)-3',8-cyclo-7,8-dihydroguanosine 5'-triphosphate = cyclic pyranopterin phosphate + diphosphate [RHEA:49580]
Other members. Genes: moaD (CWE15_04770, A0A432X7F8)

Pathway: molybdopterin biosynthesis (cofactor biosynthesis) in Aliidiomarina taiwanensis.
